Organism: Microbacterium mangrovi. Proteins placed by automatic annotation (unreviewed entries).

Sub-pathway: D-glyceraldehyde 3-phosphate and beta-D-fructose 6-phosphate from D-ribose 5-phosphate and D-xylulose 5-phosphate (non-oxidative stage)
Step 2 of 3: transaldolase (EC 2.2.1.2). Genes: tal (LK09_13550, A0A0B2A089)
  D-sedoheptulose 7-phosphate + D-glyceraldehyde 3-phosphate = D-erythrose 4-phosphate + beta-D-fructose 6-phosphate [RHEA:17053]

Sub-pathway: D-ribulose 5-phosphate from D-glucose 6-phosphate (oxidative stage)
Step 1 of 3: glucose-6-phosphate dehydrogenase (NADP(+)) (EC 1.1.1.49); glucose-6-phosphate dehydrogenase [NAD(P)(+)] (EC 1.1.1.363). Genes: zwf (LK09_13560, A0A0B2A5K7)
  D-glucose 6-phosphate + NADP(+) = 6-phospho-D-glucono-1,5-lactone + NADPH + H(+) [RHEA:15841]
Step 2 of 3: 6-phosphogluconolactonase (EC 3.1.1.31). Genes: pgl (LK09_13570, A0A0B2A539)
  6-phospho-D-glucono-1,5-lactone + H2O = 6-phospho-D-gluconate + H(+) [RHEA:12556]
Step 3 of 3: phosphogluconate dehydrogenase (NADP(+)-dependent, decarboxylating) (EC 1.1.1.44). Genes: LK09_05770 (A0A0B2AAA0)
  6-phospho-D-gluconate + NADP(+) = D-ribulose 5-phosphate + CO2 + NADPH [RHEA:10116]

Pathway: pentose phosphate pathway (carbohydrate degradation) in Microbacterium mangrovi.
